# Alanine, aspartate and glutamate metabolism - Rouxiella chamberiensis
KEGG pathway rcb00250
Organism: Rouxiella chamberiensis (Prokaryotes > Bacteria > Enterobacteria > Rouxiella)
Genes are placed on KEGG's reference pathway by orthology. The organism may not use every step.
Class: Metabolism > Amino acid metabolism

GABA (gamma-Aminobutyrate) shunt (module M00027, partly present):
Step 1: L-Glutamate => 4-Aminobutanoate. Reaction R00261. No gene is listed for this step.
Step 2: 4-Aminobutanoate <=> Succinate semialdehyde. 4-Aminobutanoate + 2-Oxoglutarate <=> Succinate semialdehyde + L-Glutamate (R01648, EC 2.6.1.19). Catalysed by 4-aminobutyrate aminotransferase: O1V66_07130; 4-aminobutyrate aminotransferase / (S)-3-amino-2-methylpropionate transaminase / 5-aminovalerate transaminase: gabT (O1V66_06380).
Step 3: Succinate semialdehyde => Succinate. Succinate semialdehyde + NAD+ + H2O <=> Succinate + NADH + H+ (R00713, EC 1.2.1.16, 1.2.1.24). Catalysed by succinate-semialdehyde dehydrogenase / glutarate-semialdehyde dehydrogenase: O1V66_11770, O1V66_15310; succinate-semialdehyde dehydrogenase: O1V66_07400. Alternatively: Succinate semialdehyde + NADP+ + H2O <=> Succinate + NADPH + H+ (R00714, EC 1.2.1.16, 1.2.1.79). Catalysed by succinate-semialdehyde dehydrogenase / glutarate-semialdehyde dehydrogenase: O1V66_11770, O1V66_15310; succinate-semialdehyde dehydrogenase: O1V66_07400.

Further reactions:
* L-Glutamate <=> Ammonia + 2-Oxoglutarate. L-Glutamate + NAD+ + H2O <=> 2-Oxoglutarate + Ammonia + NADH + H+ (R00243, EC 1.4.1.3). Catalysed by glutamate dehydrogenase (NAD(P)+): O1V66_08510.
* L-Glutamate <=> Ammonia + 2-Oxoglutarate. L-Glutamate + NADP+ + H2O <=> 2-Oxoglutarate + Ammonia + NADPH + H+ (R00248, EC 1.4.1.13, 1.4.1.3). Catalysed by glutamate dehydrogenase (NAD(P)+): O1V66_08510; glutamate synthase (NADPH) small chain: O1V66_15105.
* L-Glutamine + 2-Oxoglutarate => L-Glutamate. 2 L-Glutamate + NADP+ <=> L-Glutamine + 2-Oxoglutarate + NADPH + H+ (R00114, EC 1.4.1.13). Catalysed by glutamate synthase (NADPH) small chain: O1V66_15105.
* L-Glutamate => L-Glutamine. ATP + L-Glutamate + Ammonia <=> ADP + Orthophosphate + L-Glutamine (R00253, EC 6.3.1.2). Catalysed by glutamine synthetase: glnA (O1V66_17015).
* L-Glutamine => Ammonia + L-Glutamate. L-Glutamine + H2O <=> L-Glutamate + Ammonia (R00256, EC 3.5.1.2, 6.3.5.5). Catalysed by glutaminase: glsB (O1V66_20655); carbamoyl-phosphate synthase large subunit: carB (O1V66_14585); carbamoyl-phosphate synthase small subunit: carA (O1V66_14590).
* L-Glutamine => Carbamoyl phosphate. 2 ATP + L-Glutamine + HCO3- + H2O <=> 2 ADP + Orthophosphate + L-Glutamate + Carbamoyl phosphate (R00575, EC 6.3.5.5). Catalysed by carbamoyl-phosphate synthase large subunit: carB; carbamoyl-phosphate synthase small subunit: carA.
* 2-Oxoglutaramate => 2-Oxoglutarate. 2-Oxoglutaramate + H2O <=> 2-Oxoglutarate + Ammonia (R00269, EC 3.5.1.3). Catalysed by omega-amidase: O1V66_00180.
* L-Glutamine => D-Glucosamine 6-phosphate. L-Glutamine + D-Fructose 6-phosphate <=> L-Glutamate + D-Glucosamine 6-phosphate (R00768, EC 2.6.1.16). Catalysed by glutamine---fructose-6-phosphate transaminase (isomerizing): glmS (O1V66_17265).
* L-Glutamine => 5-Phosphoribosylamine. 5-Phosphoribosylamine + Diphosphate + L-Glutamate <=> L-Glutamine + 5-Phospho-alpha-D-ribose 1-diphosphate + H2O (R01072, EC 2.4.2.14). Catalysed by amidophosphoribosyltransferase: purF (O1V66_02030).
* L-Alanine <=> Pyruvate. L-Alanine + 2-Oxoglutarate <=> Pyruvate + L-Glutamate (R00258, EC 2.6.1.2). Catalysed by alanine-synthesizing transaminase: O1V66_02140.
* 2-Oxosuccinamate => Oxaloacetate. 2-Oxosuccinamate + H2O <=> Oxaloacetate + Ammonia (R00348, EC 3.5.1.3). Catalysed by omega-amidase: O1V66_00180.
* L-Aspartate <=> Oxaloacetate. L-Aspartate + 2-Oxoglutarate <=> Oxaloacetate + L-Glutamate (R00355, EC 2.6.1.1). Catalysed by aspartate aminotransferase: O1V66_03620, O1V66_07250, O1V66_08955; aspartate aminotransferase: O1V66_11110.
* L-Aspartate => Oxaloacetate. L-Aspartate + H2O + Oxygen <=> Oxaloacetate + Ammonia + Hydrogen peroxide (R00357, EC 1.4.3.16). Catalysed by L-aspartate oxidase: nadB (O1V66_13400).
* L-Aspartate => Fumarate. L-Aspartate <=> Fumarate + Ammonia (R00490, EC 4.3.1.1). Catalysed by aspartate ammonia-lyase: aspA (O1V66_19250).
* L-Aspartate => N6-(1,2-Dicarboxyethyl)-AMP. GTP + IMP + L-Aspartate <=> GDP + Orthophosphate + N6-(1,2-Dicarboxyethyl)-AMP (R01135, EC 6.3.4.4). Catalysed by adenylosuccinate synthase: O1V66_19395, O1V66_08730.
* N6-(1,2-Dicarboxyethyl)-AMP => Fumarate. N6-(1,2-Dicarboxyethyl)-AMP <=> Fumarate + AMP (R01083, EC 4.3.2.2). Catalysed by adenylosuccinate lyase: purB (O1V66_10370).
* L-Aspartate => N-Carbamoyl-L-aspartate. Carbamoyl phosphate + L-Aspartate <=> Orthophosphate + N-Carbamoyl-L-aspartate (R01397, EC 2.1.3.2). Catalysed by aspartate carbamoyltransferase catalytic subunit: pyrB (O1V66_14970); aspartate carbamoyltransferase regulatory subunit: pyrI (O1V66_14975).
* L-Aspartate => N-(L-Arginino)succinate. ATP + L-Citrulline + L-Aspartate <=> AMP + Diphosphate + N-(L-Arginino)succinate (R01954, EC 6.3.4.5). Catalysed by argininosuccinate synthase: O1V66_16595.
* N-(L-Arginino)succinate => Fumarate. N-(L-Arginino)succinate <=> Fumarate + L-Arginine (R01086, EC 4.3.2.1). Catalysed by argininosuccinate lyase: argH (O1V66_16590).
